Pentose phosphate pathway in Parvularcula bermudensis HTCC2503

Class: Carbohydrate degradation. Proteins placed by automatic annotation (unreviewed entries).

Sub-pathway: D-ribose 5-phosphate from D-ribulose 5-phosphate (non-oxidative stage)
Step 1 of 1: ribose-5-phosphate isomerase (EC 5.3.1.6). Genes: rpiA (PB2503_08534, E0TBP1)
  aldehydo-D-ribose 5-phosphate = D-ribulose 5-phosphate [RHEA:14657]

Sub-pathway: D-glyceraldehyde 3-phosphate and beta-D-fructose 6-phosphate from D-ribose 5-phosphate and D-xylulose 5-phosphate (non-oxidative stage)
Step 2 of 3: transaldolase (EC 2.2.1.2). Genes: tal (PB2503_08659, E0TBR6)
  D-sedoheptulose 7-phosphate + D-glyceraldehyde 3-phosphate = D-erythrose 4-phosphate + beta-D-fructose 6-phosphate [RHEA:17053]
